Integrated stress response (ISR) signaling pathway - Coprococcus eutactus
KEGG pathway cev04156
Organism: Coprococcus eutactus (Prokaryotes > Bacteria > Clostridia > Coprococcus)
Projected from a reference pathway through KEGG orthologs, so not all of it need apply to this organism.
Class: Cellular Processes > Cell growth and death

[Genes]
* htpG (LK421_12600): molecular chaperone HtpG [K04079]
* LK421_03405: tRNA-Met [K14230]
* LK421_10590: tRNA-Ile [K14230]
* LK421_13295: tRNA-Met [K14230]
* dnaK (LK421_02120): molecular chaperone DnaK [K04043]
* dnaK (LK421_06580): molecular chaperone DnaK [K04043]
* groL (LK421_12665): chaperonin GroEL [K04077; EC 5.6.1.7]
